MapMan bin: Chromatin organisation > DNA methylation > ROS1-mediated DNA demethylation > ROS1-recruitment complex > transposon-derived factor HDP2
Species: Cenchrus purpureus
Database: MapMan bin assignment (PLAZA 5.0)
Identifier: 12.5.3.2.5
Parent bin: Chromatin organisation > DNA methylation > ROS1-mediated DNA demethylation > ROS1-recruitment complex

Genes assigned to this bin (1):
- GWHGAORA015529
